Lipopolysaccharide biosynthesis in Mitsuokella multacida DSM 20544

Class: Bacterial outer membrane biogenesis. Proteins placed by automatic annotation (unreviewed entries).

Member: 3-deoxy-8-phosphooctulonate synthase (EC 2.5.1.55). Genes: kdsA (MITSMUL_04380, C9KME4)
  D-arabinose 5-phosphate + phosphoenolpyruvate + H2O = 3-deoxy-alpha-D-manno-2-octulosonate-8-phosphate + phosphate [RHEA:14053]
